A KEGG organism pathway
Organism: Bubalus kerabau (carabao) (Eukaryotes > Animals > Mammals > Artiodactyla)
The steps and any description are KEGG's general ones. This genome's genes are matched to them by orthology.
Only part of this genome's gene assignments is listed here.

## Interactions and regulation (reference wiring, genes placed by orthology)
  4-Aminobutanoate activates GABRA5 group (GABRA5, GABRA6, GABRA3, GABRA1, GABRA2, GABRA4, GABRB3, GABRB2, GABRG3, GABRG2, GABRG1, GABRD, GABRE, GABRQ, GABRP, GABRR3, 129657830 [GABRB], 129619966 [GABRR]) and GABBR1/GABBR2.
  GABBR1/GABBR2 activates GNAI2 group (GNAI2, GNAI3, GNAI1, GNB1, GNB5, GNG3, GNG4, GNG5, GNG7, GNG10, GNG11, GNG14, GNG12, GNGT2, 129637942 [GNG5], 129641443 [GNG10]).
  GNAI2 group activates KCNJ6.
  Morphine sulfate (USP)/Morphine hydrochloride hydrate (JP19)/Morphine (BAN) activates OPRM1.
  OPRM1 activates GNAI2 group.
  GNAI2 group activates KCNJ3 group (KCNJ3, KCNJ6, KCNJ9, KCNJ5).
  GNAI2 group inhibits ADCY1 group (ADCY1, ADCY2, ADCY3, ADCY4, ADCY5, ADCY6, ADCY7, ADCY8, ADCY9) and CACNA1A/CACNA1B.
  ADCY1 group activates 3',5'-Cyclic AMP.
  3',5'-Cyclic AMP activates PRKACA/PRKACB.
  GRK3 group (GRK3, GRK2, GRK6, GRK5, GRK4) activates OPRM1 by phosphorylation.
  GNAI2 group activates ADCY1 group.
  PRKACA/PRKACB activates GNAI2 group by phosphorylation.
  Dopamine activates DRD1.
  ARRB1/ARRB2 binds OPRM1.
  PRKCA/PRKCB/PRKCG activates ADCY1 group.
  PRKCA/PRKCB/PRKCG activates GNAI2 group by phosphorylation.
  Adenosine activates ADORA1.

## Genes
  GRK3 (129630431): beta-adrenergic-receptor kinase [K00910; EC 2.7.11.15]
  GRK2 (129652271): beta-adrenergic-receptor kinase [K00910; EC 2.7.11.15]
  PRKCA (129648527): classical protein kinase C alpha type [K02677; EC 2.7.11.13]
  DRD1 (129620827): dopamine receptor D1 [K04144]
  OPRM1 (129620170): mu-type opioid receptor [K04215]
  ADORA1 (129652746): adenosine receptor A1 [K04265]
  CACNA1A (129622494): voltage-dependent calcium channel P/Q type alpha-1A [K04344]
  PRKACA (129624783): protein kinase A [K04345; EC 2.7.11.11]
  PRKACB (129655220): protein kinase A [K04345; EC 2.7.11.11]
  GNG14 (129642002): guanine nucleotide-binding protein G(I)/G(S)/G(O) subunit gamma-12 [K04347]
  GNG12 (129655292): guanine nucleotide-binding protein G(I)/G(S)/G(O) subunit gamma-12 [K04347]
  ARRB1 (129629213): beta-arrestin [K04439]
  ARRB2 (129649378): beta-arrestin [K04439]
  GNB1 (129653142): guanine nucleotide-binding protein G(I)/G(S)/G(T) subunit beta-1 [K04536]
  GNB5 (129621459): guanine nucleotide-binding protein subunit beta-5 [K04539]
  GNG3 (129652418): guanine nucleotide-binding protein G(I)/G(S)/G(O) subunit gamma-3 [K04540]
  GNG4 (129657968): guanine nucleotide-binding protein G(I)/G(S)/G(O) subunit gamma-4 [K04541]
  129637942: guanine nucleotide-binding protein G(I)/G(S)/G(O) subunit gamma-5 [K04542]
  GNG5 (129655215): guanine nucleotide-binding protein G(I)/G(S)/G(O) subunit gamma-5 [K04542]
  GNG7 (129628104): guanine nucleotide-binding protein G(I)/G(S)/G(O) subunit gamma-7 [K04543]
  129641443: guanine nucleotide-binding protein G(I)/G(S)/G(O) subunit gamma-10 [K04545]
  GNG10 (129650646): guanine nucleotide-binding protein G(I)/G(S)/G(O) subunit gamma-10 [K04545]
  GNG11 (129658890): guanine nucleotide-binding protein G(I)/G(S)/G(O) subunit gamma-11 [K04546]
  GNGT2 (129651283): guanine nucleotide-binding protein G(I)/G(S)/G(O) subunit gamma-T2 [K04549]
  GABBR1 (129645665): gamma-aminobutyric acid type B receptor [K04615]
  GABBR2 (129650299): gamma-aminobutyric acid type B receptor [K04615]
  GNAI2 (129634986): guanine nucleotide-binding protein G(i) subunit alpha [K04630]
  GNAI3 (129655005): guanine nucleotide-binding protein G(i) subunit alpha [K04630]
  GNAI1 (129659070): guanine nucleotide-binding protein G(i) subunit alpha [K04630]
  CACNA1B (129623791): voltage-dependent calcium channel N type alpha-1B [K04849]
  KCNJ3 (129646417): potassium inwardly-rectifying channel subfamily J member 3 [K04997]
  KCNJ5 (129654168): potassium inwardly-rectifying channel subfamily J member 5 [K04999]
  KCNJ6 (129644557): potassium inwardly-rectifying channel subfamily J member 6 [K05000]
  KCNJ9 (129654568): potassium inwardly-rectifying channel subfamily J member 9 [K05002]
  GABRA5 (129634082): gamma-aminobutyric acid receptor subunit alpha [K05175]
  GABRA6 (129637643): gamma-aminobutyric acid receptor subunit alpha [K05175]
  GABRA3 (129638838): gamma-aminobutyric acid receptor subunit alpha [K05175]
  GABRA1 (129642280): gamma-aminobutyric acid receptor subunit alpha [K05175]
  GABRA2 (129657073): gamma-aminobutyric acid receptor subunit alpha [K05175]
  GABRA4 (129657829): gamma-aminobutyric acid receptor subunit alpha [K05175]
  GABRB3 (129633798): gamma-aminobutyric acid receptor subunit beta [K05181]
  GABRB2 (129637618): gamma-aminobutyric acid receptor subunit beta [K05181]
  129657830: gamma-aminobutyric acid receptor subunit beta [K05181]
  GABRD (129654019): gamma-aminobutyric acid receptor subunit delta [K05184]
  GABRE (129639631): gamma-aminobutyric acid receptor subunit epsilon [K05185]
  GABRG3 (129634445): gamma-aminobutyric acid receptor subunit gamma [K05186]
  GABRG2 (129637666): gamma-aminobutyric acid receptor subunit gamma [K05186]
  GABRG1 (129657827): gamma-aminobutyric acid receptor subunit gamma [K05186]
  GABRP (129632942): gamma-aminobutyric acid receptor subunit pi [K05189]
  129619966: gamma-aminobutyric acid receptor subunit rho [K05190]
  GABRR3 (129644783): gamma-aminobutyric acid receptor subunit rho [K05190]
  GABRQ (129639427): gamma-aminobutyric acid receptor subunit theta [K05192]
  ADCY1 (129659379): adenylate cyclase 1 [K08041; EC 4.6.1.1]
  ADCY2 (129633165): adenylate cyclase 2 [K08042; EC 4.6.1.1]
  ADCY3 (129623391): adenylate cyclase 3 [K08043; EC 4.6.1.1]
  ADCY4 (129621022): adenylate cyclase 4 [K08044; EC 4.6.1.1]
  ADCY5 (129643624): adenylate cyclase 5 [K08045; EC 4.6.1.1]
  ADCY6 (129653060): adenylate cyclase 6 [K08046; EC 4.6.1.1]
  ADCY7 (129632329): adenylate cyclase 7 [K08047; EC 4.6.1.1]
  ADCY8 (129626579): adenylate cyclase 8 [K08048; EC 4.6.1.1]
  ADCY9 (129638001): adenylate cyclase 9 [K08049; EC 4.6.1.1]
  GRK6 (129630796): G protein-coupled receptor kinase [K08291; EC 2.7.11.16]
  GRK5 (129636632): G protein-coupled receptor kinase [K08291; EC 2.7.11.16]
  GRK4 (129658161): G protein-coupled receptor kinase [K08291; EC 2.7.11.16]
  PDE4C (129623630): cAMP-specific phosphodiesterase 4 [K13293; EC 3.1.4.53]
  PDE4A (129625752): cAMP-specific phosphodiesterase 4 [K13293; EC 3.1.4.53]
  PDE4D (129633318): cAMP-specific phosphodiesterase 4 [K13293; EC 3.1.4.53]
  PDE4B (129655309): cAMP-specific phosphodiesterase 4 [K13293; EC 3.1.4.53]
  PDE11A (129646225): dual 3',5'-cyclic-AMP and -GMP phosphodiesterase 11 [K13298; EC 3.1.4.17, 3.1.4.35]
  PDE1A (129646187): calcium/calmodulin-dependent 3',5'-cyclic nucleotide phosphodiesterase [K13755; EC 3.1.4.17]
  PDE1B (129655085): calcium/calmodulin-dependent 3',5'-cyclic nucleotide phosphodiesterase [K13755; EC 3.1.4.17]
  PDE1C (129659246): calcium/calmodulin-dependent 3',5'-cyclic nucleotide phosphodiesterase [K13755; EC 3.1.4.17]
  SLC32A1 (129625087): solute carrier family 32 (vesicular inhibitory amino acid transporter) [K15015]
  PDE2A (129629172): cGMP-dependent 3',5'-cyclic phosphodiesterase [K18283; EC 3.1.4.17]
  PDE7B (129620046): high affinity cAMP-specific 3',5'-cyclic phosphodiesterase 7 [K18436; EC 3.1.4.53]
  PDE7A (129626727): high affinity cAMP-specific 3',5'-cyclic phosphodiesterase 7 [K18436; EC 3.1.4.53]
  PDE8B (129620854): high affinity cAMP-specific and IBMX-insensitive 3',5'-cyclic phosphodiesterase 8 [K18437; EC 3.1.4.53]
  PDE8A (129633698): high affinity cAMP-specific and IBMX-insensitive 3',5'-cyclic phosphodiesterase 8 [K18437; EC 3.1.4.53]
  PDE10A (129659941): cAMP and cAMP-inhibited cGMP 3',5'-cyclic phosphodiesterase 10 [K18438; EC 3.1.4.17, 3.1.4.35]
  PDE3A (129645932): cGMP-inhibited 3',5'-cyclic phosphodiesterase A [K19021; EC 3.1.4.17]
  PRKCB (129637479): classical protein kinase C beta type [K19662; EC 2.7.11.13]
  PRKCG (129630740): classical protein kinase C gamma type [K19663; EC 2.7.11.13]

The pathway described above: Morphine addiction - Bubalus kerabau (carabao)
KEGG pathway bke05032
Class: Human Diseases > Substance dependence

Morphine is an alkaloid from the plant extracts of opium poppy. Although morphine is highly effective for the treatment of pain, it is also known to be intensely addictive. We now know that the most important brain-reward circuit involves dopamine (DA) -containing neurons in the ventral tegmental area (VTA) of the midbrain and their target areas in the limbic forebrain, in particular, the nucleus accumbens (NAc) and frontal regions of cerebral cortex. Morphine can cause indirect excitation of VTA dopamine neurons by reducing inhibitory synaptic transmission mediated by GABAergic neurons. The chronic use of morphine is characterized by adaptive changes in neurons and neuronal communication; such adaptations (e.g., 'superactivation' of adenylyl cyclase) must underlie altered behaviour associated with morphine dependence and withdrawal syndrome, as well as drug-induced craving and relapse to drug use.
